Organism: Mus musculus (translated from human by orthology)
Evidence: text mining, prediction, high-throughput screens or automatic expansion of pathway diagrams; not curated as such by hand

Text-mined or predicted regulation:
1. Runx1 regulates transcription of [this gene product] [PAZAR, DoRothEA confidence D; PMID 20019798]
2. Transcription factors without a cited paper, each regulates transcription of [this gene product]: Ctcf, Egr1, Ets1, Foxa1, Tal1, Tfap2c [PAZAR, DoRothEA confidence D]

Target: Ighv1-12
Identifier: A0A0A6YXJ9